Path2Models BMID000000141859: Atrazine degradation
Organism: Malassezia globosa (strain ATCC MYA-4612 / CBS 7966)
1 reaction and 1 gene.
The model assigns no subsystems; reactions are grouped by the KEGG pathway of their KEGG reaction, so a group may be only a fragment of its pathway. Arrows are two-way because the pipeline did not curate directions.

1. Urea amidohydrolase, EC 3.5.1.5
   2 H(+) + urea + H2O <-> CO(2) + 2 NH4(+)  (intracellular)
   Genes: MGL_3929
   KEGG R00131